Pyrimidine biosynthesis in Herbiconiux SALV-R1

Genome GCF_013113715.1 (Actinomycetota); 9 of 10 orthologous groups present.

- PyrB, Asparta (COG0540; Hte carbamoyltransferase, catalytic subunit): HL652_RS08160 (WP_171704874.1, 318 aa)
- AllB, Dihydroorotase (COG0044; EC 3.5.2.3): HL652_RS08155 (WP_171704873.1, 449 aa), HL652_RS10650 (WP_171705298.1, 465 aa), HL652_RS10770 (WP_171705315.1, 478 aa)
- PyrD, Dihydroorotate dehydrogenase (COG0167; EC 1.3.5.2): HL652_RS07015 (WP_171704668.1, 346 aa), HL652_RS16000 (WP_171706232.1, 342 aa)
- PyrE, Orotate phosphoribosyltransferase (COG0461; EC 2.4.2.10): HL652_RS18150 (WP_171706613.1, 182 aa)
- PyrF, Orotidine-5'-phosphate decarboxylase (COG0284; EC 4.1.1.23): HL652_RS08135 (WP_171704870.1, 285 aa)
- Adk, Adenylate kinase (COG0563; EC 2.7.4.3): HL652_RS01270 (WP_171703631.1, 201 aa)
- PyrH, Uridylate kinase (COG0528; EC 2.7.4.22): HL652_RS03945 (WP_171704087.1, 240 aa)
- Ndk, Nucleoside diphosphate kinase (COG0105; EC 2.7.4.6): HL652_RS06370 (WP_171704548.1, 140 aa)
- PyrG, CTP synthase (UTP-ammonia lyase) (COG0504; EC 6.3.4.2): HL652_RS05130 (WP_305848748.1, 574 aa)
Not found in this genome: PyrC (COG0418)
